One subsystem of EMBL GEMs Streptococcus ictaluri 707 05, a genome-scale metabolic model of Streptococcus ictaluri 707 05: 6 reactions and 3 genes.
The model file names no subsystems; reactions are grouped by the subsystem or pathway that their identifiers have in BiGG, VMH, KEGG or MetaCyc, so a group may be only a fragment of its pathway.

1. Mevalonate kinase  atp, EC 2.7.1.36
   ATP + R Mevalonate → ADP + H+ + R 5 Phosphomevalonate  (cytosol)
   Genes: WP_008088747.1

2. Phosphomevalonate kinase, EC 2.7.4.2
   ATP + R 5 Phosphomevalonate → ADP + R 5 Diphosphomevalonate  (cytosol)
   Genes: WP_008089455.1

3. Diphosphomevalonate decarboxylase, EC 4.1.1.33
   ATP + R 5 Diphosphomevalonate → ADP + CO2 + Isopentenyl diphosphate + Phosphate  (cytosol)
   Genes: WP_040832118.1

4. Mevalonate kinase  ctp, EC 2.7.1.36
   CTP + R Mevalonate → CDP + H+ + R 5 Phosphomevalonate  (cytosol)
   Genes: WP_008088747.1

5. Mevalonate kinase  gtp, EC 2.7.1.36
   GTP + R Mevalonate → GDP + H+ + R 5 Phosphomevalonate  (cytosol)
   Genes: WP_008088747.1

6. Mevalonate kinase  utp, EC 2.7.1.36
   UTP + R Mevalonate → H+ + UDP + R 5 Phosphomevalonate  (cytosol)
   Genes: WP_008088747.1

Genes: WP_040832118.1, WP_008088747.1, WP_008089455.1

Subsystem: Sterol Biosynthesis